Amino acid metabolism > biosynthesis > aspartate family > aspartate-derived amino acids > aspartate kinase
Ostreococcus lucimarinus, MapMan bin assignment (Mercator4 X4, Ensembl Plants 39)

Identifier: 4.1.2.2.1
Parent bin: Amino acid metabolism > biosynthesis > aspartate family > aspartate-derived amino acids

Genes assigned to this bin (1):
- OSTLU_44504 (predicted protein)
